Homologous recombination - Lentisphaera profundi
KEGG pathway lpro03440
Organism: Lentisphaera profundi (Prokaryotes > Bacteria > Lentisphaerota > Lentisphaera)
Genes are placed on KEGG's reference pathway by orthology. The organism may not use every step.
Only part of this genome's gene assignments is listed here.
Class: Genetic Information Processing > Replication and repair

## Genes
PQO03_10510: polyribonucleotide nucleotidyltransferase [K00962; EC 2.7.7.8]
ruvC (PQO03_11810): crossover junction endodeoxyribonuclease RuvC [K01159; EC 3.1.21.10]
dnaB (PQO03_19580): replicative DNA helicase [K02314; EC 5.6.2.3]
dnaG (PQO03_07290): DNA primase [K02316; EC 2.7.7.101]
polA (PQO03_08005): DNA polymerase I [K02335; EC 2.7.7.7]
dnaE (PQO03_07800): DNA polymerase III subunit alpha [K02337; EC 2.7.7.7]
dnaN (PQO03_10525): DNA polymerase III subunit beta [K02338; EC 2.7.7.7]
PQO03_07140: 3'-5' exonuclease [K02342; EC 2.7.7.7]
PQO03_16980: 3'-5' exonuclease [K02342; EC 2.7.7.7]
PQO03_21750: 3'-5' exonuclease [K02342; EC 2.7.7.7]
ssb (PQO03_19595): single-strand DNA-binding protein [K03111]
PQO03_18255: DNA topoisomerase 3 [K03169; EC 5.6.2.1]
ruvB (PQO03_20705): Holliday junction branch migration DNA helicase RuvB [K03551; EC 5.6.2.4]
recA (PQO03_10535): recombination protein RecA [K03553]
recD (PQO03_04130): exodeoxyribonuclease V subunit alpha [K03581; EC 3.1.11.5]
PQO03_15140: ATP-dependent RecD-like DNA helicase [K03581; EC 3.1.11.5]
recB (PQO03_04135): exodeoxyribonuclease V subunit beta [K03582; EC 3.1.11.5]
recC (PQO03_04140): exodeoxyribonuclease V subunit gamma [K03583; EC 3.1.11.5]
recN (PQO03_02015): DNA repair protein RecN (Recombination protein N) [K03631]
PQO03_10125: RecQ family ATP-dependent DNA helicase [K03654; EC 5.6.2.4]
PQO03_12390: UvrD-helicase domain-containing protein [K03657; EC 5.6.2.4]
PQO03_15730: ATP-dependent helicase [K03657; EC 5.6.2.4]
priA (PQO03_21270): primosomal protein N' [K04066; EC 5.6.2.4]
recR (PQO03_19415): recombination protein RecR [K06187]
recJ (PQO03_09840): single-stranded-DNA-specific exonuclease [K07462; EC 3.1.-.-]
